A KEGG organism pathway
Organism: Paracoccus aestuarii (Prokaryotes > Bacteria > Alphaproteobacteria > Paracoccus)
Derived from the reference map by orthology, which does not show that the pathway is active here.

[Reactions]
- 3-[(3aS,4S,5R,7aS)-5-Hydroxy-7a-methyl-1-oxooctahydro-1H-inden-4-yl]-3-oxopropanoyl-CoA => Acetyl-CoA + (3aS,4S,5R,7aS)-5-Hydroxy-7a-methyl-1-oxooctahydro-1H-indene-4-carboxyl-CoA. 3-[(3aS,4S,5R,7aS)-5-Hydroxy-7a-methyl-1-oxooctahydro-1H-inden-4-yl]-3-oxopropanoyl-CoA + CoA <=> (3aS,4S,5R,7aS)-5-Hydroxy-7a-methyl-1-oxooctahydro-1H-indene-4-carboxyl-CoA + Acetyl-CoA (R13479, EC 2.3.1.16). Catalysed by acetyl-CoA acyltransferase: JHW48_14040.
- 9-Carboxy-6-methyl-3,7-dioxononanoyl-CoA => Acetyl-CoA + 7-Carboxy-4-methyl-5-oxoheptanoyl-CoA. 9-Carboxy-6-methyl-3,7-dioxononanoyl-CoA + CoA <=> 7-Carboxy-4-methyl-5-oxoheptanoyl-CoA + Acetyl-CoA (R13483, EC 2.3.1.16). Catalysed by acetyl-CoA acyltransferase: JHW48_14040.
- 3,24-Dioxocholest-4-en-26-oyl-CoA => Propanoyl-CoA + 3-Oxochol-4-en-24-oyl-CoA. 3,24-Dioxocholest-4-en-26-oyl-CoA + CoA <=> 3-Oxochol-4-en-24-oyl-CoA + Propanoyl-CoA (R13467, EC 2.3.1.16). Catalysed by acetyl-CoA acyltransferase: JHW48_14040.
- 3,22-Dioxochol-4-en-24-oyl-CoA => Acetyl-CoA + 3-Oxopregnene-20-carboxyl-CoA. 3,22-Dioxochol-4-en-24-oyl-CoA + CoA <=> 3-Oxopregnene-20-carboxyl-CoA + Acetyl-CoA (R13471, EC 2.3.1.16). Catalysed by acetyl-CoA acyltransferase: JHW48_14040.

This pathway is Steroid degradation - Paracoccus aestuarii.
KEGG pathway paex00984
Class: Metabolism > Xenobiotics biodegradation and metabolism
